Pentose phosphate pathway in Myotis myotis

Class: Carbohydrate degradation. Proteins placed by automatic annotation (unreviewed entries).

Sub-pathway: D-ribose 5-phosphate from D-ribulose 5-phosphate (non-oxidative stage)
Step 1 of 1: ribose-5-phosphate isomerase (EC 5.3.1.6). Genes: mMyoMyo1_016773 (A0A7J8A126)
  aldehydo-D-ribose 5-phosphate = D-ribulose 5-phosphate [RHEA:14657]

Sub-pathway: D-glyceraldehyde 3-phosphate and beta-D-fructose 6-phosphate from D-ribose 5-phosphate and D-xylulose 5-phosphate (non-oxidative stage)
Step 2 of 3: transaldolase (EC 2.2.1.2). Genes: mMyoMyo1_018745 (A0A7J7RHL0)
  D-sedoheptulose 7-phosphate + D-glyceraldehyde 3-phosphate = D-erythrose 4-phosphate + beta-D-fructose 6-phosphate [RHEA:17053]

Sub-pathway: D-ribulose 5-phosphate from D-glucose 6-phosphate (oxidative stage)
Step 1 of 3: glucose-6-phosphate dehydrogenase (NADP(+)) (EC 1.1.1.49); glucose-6-phosphate dehydrogenase [NAD(P)(+)] (EC 1.1.1.363). Genes: mMyoMyo1_005413 (A0A7J7YCP8)
  D-glucose 6-phosphate + NADP(+) = 6-phospho-D-glucono-1,5-lactone + NADPH + H(+) [RHEA:15841]
Step 2 of 3: 6-phosphogluconolactonase (EC 3.1.1.31). Genes: mMyoMyo1_000127 (A0A7J7XDB4)
  6-phospho-D-glucono-1,5-lactone + H2O = 6-phospho-D-gluconate + H(+) [RHEA:12556]
Step 2 of 3: 6-phosphogluconolactonase (EC 3.1.1.31); glucose-6-phosphate dehydrogenase (NADP(+)) (EC 1.1.1.49); glucose-6-phosphate dehydrogenase [NAD(P)(+)] (EC 1.1.1.363); glucose 1-dehydrogenase [NAD(P)(+)] (EC 1.1.1.47). Genes: mMyoMyo1_006140 (A0A7J7ZVE5)
  6-phospho-D-glucono-1,5-lactone + H2O = 6-phospho-D-gluconate + H(+) [RHEA:12556]
  D-glucose 6-phosphate + NADP(+) = 6-phospho-D-glucono-1,5-lactone + NADPH + H(+) [RHEA:15841]
  D-glucose 6-phosphate + NAD(+) = 6-phospho-D-glucono-1,5-lactone + NADH + H(+) [RHEA:38215]
  D-glucose + NADP(+) = D-glucono-1,5-lactone + NADPH + H(+) [RHEA:14405]
  D-glucose 6-sulfate + NADP(+) = 6-sulfo-D-glucono-1,5-lactone + NADPH + H(+) [RHEA:62080]
  2-deoxy-D-glucose 6-phosphate + NADP(+) = 2-deoxy-6-phospho-D-glucono-1,5-lactone + NADPH + H(+) [RHEA:62068]
  D-galactose 6-phosphate + NAD(+) = 6-phospho-D-galactono-1,5-lactone + NADH + H(+) [RHEA:62076]
  2-deoxy-D-glucose 6-phosphate + NAD(+) = 2-deoxy-6-phospho-D-glucono-1,5-lactone + NADH + H(+) [RHEA:62064]
  D-galactose 6-phosphate + NADP(+) = 6-phospho-D-galactono-1,5-lactone + NADPH + H(+) [RHEA:62072]
  D-glucose + NAD(+) = D-glucono-1,5-lactone + NADH + H(+) [RHEA:14293]
  D-glucosamine 6-phosphate + NADP(+) = 2-amino-2-deoxy-6-phospho-D-glucono-1,5-lactone + NADPH + 2 H(+) [RHEA:62088]
Step 2 of 3: 6-phosphogluconolactonase (EC 3.1.1.31); glucose-6-phosphate dehydrogenase (NADP(+)) (EC 1.1.1.49); glucose-6-phosphate dehydrogenase [NAD(P)(+)] (EC 1.1.1.363); glucose 1-dehydrogenase [NAD(P)(+)] (EC 1.1.1.47). Genes: mMyoMyo1_006140 (A0A7J7ZWP1)
  6-phospho-D-glucono-1,5-lactone + H2O = 6-phospho-D-gluconate + H(+) [RHEA:12556]
  D-glucose 6-phosphate + NADP(+) = 6-phospho-D-glucono-1,5-lactone + NADPH + H(+) [RHEA:15841]
  D-glucose 6-phosphate + NAD(+) = 6-phospho-D-glucono-1,5-lactone + NADH + H(+) [RHEA:38215]
  2-deoxy-D-glucose 6-phosphate + NADP(+) = 2-deoxy-6-phospho-D-glucono-1,5-lactone + NADPH + H(+) [RHEA:62068]
  D-glucose + NAD(+) = D-glucono-1,5-lactone + NADH + H(+) [RHEA:14293]
  D-glucosamine 6-phosphate + NADP(+) = 2-amino-2-deoxy-6-phospho-D-glucono-1,5-lactone + NADPH + 2 H(+) [RHEA:62088]
  D-glucose + NADP(+) = D-glucono-1,5-lactone + NADPH + H(+) [RHEA:14405]
  D-galactose 6-phosphate + NADP(+) = 6-phospho-D-galactono-1,5-lactone + NADPH + H(+) [RHEA:62072]
  D-galactose 6-phosphate + NAD(+) = 6-phospho-D-galactono-1,5-lactone + NADH + H(+) [RHEA:62076]
  2-deoxy-D-glucose 6-phosphate + NAD(+) = 2-deoxy-6-phospho-D-glucono-1,5-lactone + NADH + H(+) [RHEA:62064]
  D-glucose 6-sulfate + NADP(+) = 6-sulfo-D-glucono-1,5-lactone + NADPH + H(+) [RHEA:62080]
Step 3 of 3: phosphogluconate dehydrogenase (NADP(+)-dependent, decarboxylating) (EC 1.1.1.44). Genes: mMyoMyo1_015064 (A0A7J7ZZY1)
  6-phospho-D-gluconate + NADP(+) = D-ribulose 5-phosphate + CO2 + NADPH [RHEA:10116]

Not placed at a step:
Other members. Genes: mMyoMyo1_006140 (A0A7J7ZVI5), mMyoMyo1_016773 (A0A7J8A2A7)
